RNA processing > organelle machinery > RNA modification > C-to-U RNA editing > PPR-type RNA editing factor activities > RNA editing factor (POCO)
Cucumis sativus, MapMan bin assignment (MapMan store resource 536)

Identifier: 16.6.2.2.4.20
Parent bin: RNA processing > organelle machinery > RNA modification > C-to-U RNA editing > PPR-type RNA editing factor activities

Genes assigned to this bin (5):
csav3_3g040080, csav3_3g040090, csav3_3g040100, csav3_3g040110, csav3_3g040120
